"UDP-β-L-arabinose biosynthesis I (from UDP-α-D-xylose)"

Organism: Manihot esculenta
Source: CassavaCyc table of unknown date (computationally predicted pathway/genome database)

Identifier: PWY-63
Synonyms: UDP-L-arabinose biosynthesis (de novo synthesis); UDP-L-arabinose biosynthesis I (from UDP-xylose)
Pathway class: UDP-sugar Biosynthesis
Part of: UDP-sugars interconversion
Linked pathways: UDP-α-D-xylose -> "UDP-α-D-xylose biosynthesis"
Evidence in the reference record: computational

Summary (from the reference record of this pathway):
General Information: L-Arabinose, the 4-epimer of D-xylose, is a monosaccharide found primarily in plants. It is mainly present in cell wall polymers such as pectic (rhamnogalacturonan I, rhamnogalacturonan II) and hemicellulosic (xylan, xyloglucan) components, as well as in the glycosyl-moieties of proteins such as arabinogalactan proteins and extensions [PMID 10517829, 10640355]. Although little is known of the incorporation of arabinose into these polymers or the contribution of the arabinosyl-substituents to the functions of the wall polymers, it has been demonstrated that arabinose-containing polymers are derived from UDP-L-arabinose, the activated sugar used by arabinosyltransferases. The formation of UDP-L-arabinose occurs via two routes: a) the de novo synthesis route (this pathway) involves the epimerisation of UDP-D-xylose by a UDP-D-xylose 4-epimerase, and b) a salvage pathway leading to the formation of UDP-L-arabinose from free arabinose ("UDP-β-L-arabinose biosynthesis II (from β-L-arabinose)"). Key Notes on the Enzymes: Few UDP-D-xylose 4-epimerases have been described in the literature although this enzymatic activity has been described for several plants [PMID 192218, 192219, 13821949, 5483919]. One has been purified from wheat germ extract. When the enzymatic activity of this enzyme was tested, the reversible conversion of UDP-L-arabinose (UDP-L-Ara) to UDP-D-xylose (UDP-D-Xyl) was achieved with an equilibrium constant of 1.25 [PMID 5483919]. More recently, the Arabidopsis thaliana MUR4 mutant was described which was shown to be affected in its ability to epimerize UDP-D-Xyl to UDP-L-Ara [PMID 10517829, 12566589]. Although the MUR4 protein was expressed in transgenic yeast cells and shown to possess UDP-D-xylose 4-epimerase activity, the corresponding enzyme has not yet been fully purified. Important Note: In cell wall the majority of arabinose is in a furanose, not pyranose, configuration.

Reactions in order:
1. UDP-α-D-xylose <=> UDP-β-L-arabinopyranose (EC 5.1.3.5; UDP-ARABINOSE-4-EPIMERASE-RXN)
   enzyme: UDP-xylose 4-epimerase, encoded by Manes.01G047800, Manes.01G065100, Manes.02G025300, Manes.06G054100, Manes.14G126800

Genes (5): Manes.01G047800, Manes.01G065100, Manes.02G025300, Manes.06G054100, Manes.14G126800
